A KEGG organism pathway
Organism: Rhincodon typus (whale shark) (Eukaryotes > Animals > other Vertebrates > Cartilaginous fishes)
Projected from a reference pathway through KEGG orthologs, so not all of it need apply to this organism.

Interactions and regulation (reference wiring, genes placed by orthology):
* egf activates egfra.
* egfra activates 109912305 [PLCG1]/109939029 [PLCG1], stat5a, crkl/crk and shc2 by phosphorylation.
* egfra activates 109921818 [SRC].
* 109912305 [PLCG1]/109939029 [PLCG1] is linked to 109912036 [CAMK2]/109922295 [CAMK2] via D-myo-Inositol 1,4,5-trisphosphate.
* crkl/crk activates abl2/109930229 [ABL1].
* egfra activates 109912305 [PLCG1]/109939029 [PLCG1], 109922666 [CBL], stat5a and crkl/crk by phosphorylation.
* egfra activates 109921818 [SRC].
* egfra acts indirectly on nck1b/nck2b.
* nck1b/nck2b activates pak5 group (pak5, 109939010 [PAK1], 109911747 [PAK2], 109911891 [PAK3]).
* pak5 group acts indirectly on map2k7.
* map2k7 activates mapk10/mapk8a/109917844 [JNK] by phosphorylation.
* mapk10/mapk8a/109917844 [JNK] activates jun by phosphorylation.
* 109922435 [BTC] activates egfra.
* 109933026 [HBEGF] activates egfra.
* 109925072 [EREG] activates egfra.
* gab1 activates pik3cb/pik3r3b/109916739 [PIK3R1_2_3].
* pik3cb/pik3r3b/109916739 [PIK3R1_2_3] is linked to akt3a/109931632 [AKT] via Phosphatidylinositol-3,4,5-trisphosphate.
* akt3a/109931632 [AKT] activates mtor by phosphorylation.
* akt3a/109931632 [AKT] inhibits gsk3ba, cdkn1bb and 109923052 [CDKN1A]/125486080 [CDKN1A] by phosphorylation.
* mtor activates 109911139 [RPS6KB] by phosphorylation.
* nras group (nras, 109915744 [HRAS], 109919287 [KRAS], 109931543 [KRAS]) activates raf1b.
* raf1b activates map2k1 by phosphorylation.
* map2k1 activates mapk1 by phosphorylation.
* mapk1 activates mych/109916636 [MYC] by phosphorylation.

Genes:
* egf (109929559): pro-epidermal growth factor [K04357]
* egfra (109927384): epidermal growth factor receptor isoform X1 [K04361; EC 2.7.10.1]
* 109912305: 1-phosphatidylinositol 4,5-bisphosphate phosphodiesterase gamma-1-like [K01116; EC 3.1.4.11]
* 109939029: 1-phosphatidylinositol 4,5-bisphosphate phosphodiesterase gamma-1 [K01116; EC 3.1.4.11]
* 109912036: calcium/calmodulin-dependent protein kinase type II subunit beta-like [K04515; EC 2.7.11.17]
* 109922295: calcium/calmodulin-dependent protein kinase type II subunit delta isoform X1 [K04515; EC 2.7.11.17]
* 109922666: E3 ubiquitin-protein ligase CBL isoform X1 [K04707; EC 2.3.2.27]
* stat5a (109929795): signal transducer and activator of transcription 5A isoform X1 [K11224]
* 109921818: proto-oncogene tyrosine-protein kinase Src [K05704; EC 2.7.10.2]
* crkl (109923915): crk-like protein [K04438]
* crk (109916685): adapter molecule crk [K04438]
* 109930229: tyrosine-protein kinase ABL1-like [K06619; EC 2.7.10.2]
* abl2 (109929176): tyrosine-protein kinase ABL2 isoform X1 [K08887; EC 2.7.10.2]
* nck1b (109917774): cytoplasmic protein NCK1 isoform X2 [K07365]
* nck2b (109936440): cytoplasmic protein NCK2 [K19862]
* 109939010: serine/threonine-protein kinase PAK 1-like [K04409; EC 2.7.11.1]
* 109911747: serine/threonine-protein kinase PAK 2 [K04410; EC 2.7.11.1]
* 109911891: serine/threonine-protein kinase PAK 3-like isoform X1 [K05733; EC 2.7.11.1]
* pak5 (109914891): serine/threonine-protein kinase PAK 5 [K05736; EC 2.7.11.1]
* map2k7 (109911816): dual specificity mitogen-activated protein kinase kinase 7 [K04431; EC 2.7.12.2]
* mapk10 (109927876): mitogen-activated protein kinase 10 [K04440; EC 2.7.11.24]
* 109917844: mitogen-activated protein kinase 9 [K04440; EC 2.7.11.24]
* mapk8a (109917855): mitogen-activated protein kinase 8 isoform X1 [K04440; EC 2.7.11.24]
* jun (109925743): transcription factor AP-1 [K04448]
* 109922435: probetacellulin-like isoform X1 [K09783]
* 109933026: proheparin-binding EGF-like growth factor [K08523]
* 109925072: proepiregulin-like [K09784]
* 109912652: pro-neuregulin-2, membrane-bound isoform-like isoform X2 [K05456]
* shc2 (109937865): SHC-transforming protein 2 isoform X1 [K17447]
* 109915744: GTPase HRas [K02833]
* 109919287: GTPase HRas [K07827]
* 109931543: GTPase KRas isoform X1 [K07827]
* nras (109917328): GTPase NRas [K07828]
* raf1b (109911534): RAF proto-oncogene serine/threonine-protein kinase [K04366; EC 2.7.11.1]
* map2k1 (109922810): dual specificity mitogen-activated protein kinase kinase 1 [K04368; EC 2.7.12.2]
* mapk1 (109918415): mitogen-activated protein kinase 1 [K04371; EC 2.7.11.24]
* 109916636: myc proto-oncogene protein-like [K04377]
* mych (109923817): myelocytomatosis oncogene homolog [K04377]
* gab1 (109924954): GRB2-associated-binding protein 1 isoform X1 [K09593]
* 109923018: pro-neuregulin-3, membrane-bound isoform-like [K05457]
* pik3cb (109915990): phosphatidylinositol 4,5-bisphosphate 3-kinase catalytic subunit beta isoform [K00922; EC 2.7.1.153]
* 109916739: phosphatidylinositol 3-kinase regulatory subunit gamma-like [K02649]
* pik3r3b (109917303): phosphoinositide-3-kinase, regulatory subunit 3b (gamma) isoform X3 [K02649]
* 109931632: RAC-beta serine/threonine-protein kinase isoform X1 [K04456; EC 2.7.11.1]
* akt3a (109916533): RAC-gamma serine/threonine-protein kinase isoform X1 [K04456; EC 2.7.11.1]
* mtor (109914403): serine/threonine-protein kinase mTOR [K07203; EC 2.7.11.1]
* 109911139: ribosomal protein S6 kinase beta-1-like [K04688; EC 2.7.11.1]
* gsk3ba (109910841): glycogen synthase kinase-3 beta [K03083; EC 2.7.11.26]
* cdkn1bb (109931217): cyclin-dependent kinase inhibitor 1Bb [K06624]
* 109923052: cyclin-dependent kinase inhibitor 1 isoform X2 [K06625]
* 125486080: cyclin-dependent kinase inhibitor 1-like [K06625]

Compounds on the reference map, across all species:
Calcium cation; Diacylglycerol; D-myo-Inositol 1,4,5-trisphosphate; Phosphatidylinositol-3,4,5-trisphosphate

Name of this pathway: ErbB signaling pathway - Rhincodon typus (whale shark)
KEGG pathway rtp04012
Class: Environmental Information Processing > Signal transduction

The ErbB family of receptor tyrosine kinases (RTKs) couples binding of extracellular growth factor ligands to intracellular signaling pathways regulating diverse biologic responses, including proliferation, differentiation, cell motility, and survival. Ligand binding to the four closely related members of this RTK family -epidermal growth factor receptor (EGFR, also known as ErbB-1 or HER1), ErbB-2 (HER2), ErbB-3 (HER3), and ErbB-4 (HER4)-induces the formation of receptor homo- and heterodimers and the activation of the intrinsic kinase domain, resulting in phosphorylation on specific tyrosine residues (pY) within the cytoplasmic tail. Signaling effectors containing binding pockets for pY-containing peptides are recruited to activated receptors and induce the various signaling pathways. The Shc- and/or Grb2-activated mitogen-activated protein kinase (MAPK) pathway is a common target downstream of all ErbB receptors. Similarly, the phosphatidylinositol-3-kinase (PI-3K) pathway is directly or indirectly activated by most ErbBs. Several cytoplasmic docking proteins appear to be recruited by specific ErbB receptors and less exploited by others. These include the adaptors Crk, Nck, the phospholipase C gamma (PLCgamma), the intracellular tyrosine kinase Src, or the Cbl E3 ubiquitin protein ligase.

Related pathways:
* MAPK signaling pathway; Calcium signaling pathway; Cell cycle; mTOR signaling pathway
